AGORA2 Johnsonella ignava ATCC 51276: Cell wall biosynthesis
Organism: Johnsonella ignava ATCC 51276
41 reactions and 17 genes.
Reactions are grouped by the subsystem they have in other AGORA2 strains.

- N-Acetyl-beta-D-mannosaminyl-1,4-N-acetyl-D- glucosaminyldiphosphoundecaprenol + 45 CDPglycerol <-> 45 CMP + 45 H+ + Prenol-45n teichoic acid in the cytoplasm. CDP-glycerol polyglycerophosphate glycerophosphotransferase, no gene assigned. MetaNetX MNXR28650.
- 45 D-alanine + 45 ATP + Prenol-45n teichoic acid -> 45 AMP + 45 H2O + 45 Diphosphate + Prenol-45n teichoic acid-alanine substituted in the cytoplasm. D-alanine-polyphosphoribitol ligase, no gene assigned. MetaNetX MNXR28649.
- Peptidoglycan polymer (n-1 subunits) + Prenol-45n teichoic acid-alanine substituted <-> glycerol teichoic acid (n=45), linked, D-ala substituted + Undecaprenyl phosphate in the cytoplasm. Teichoic acid D-alanine substituted export, encoded by (HMPREF9333_RS01845 or HMPREF9333_RS02275) and HMPREF9333_RS02280. MetaNetX MNXR28654.
- UDP-N-acetyl-alpha-D-glucosamine(2-) + Undecaprenyl phosphate -> UMP + Undecaprenyl diphospho N-acetyl-glucosamine in the cytoplasm. UDP-N-acetylglucosamine:undecaprenylphosphate N-acetylglucosamine -1-phosphate transferase (EC 2.7.8.33), no gene assigned. MetaNetX MNXR81467.
- H2O + 30 UDP-N-acetyl-D-galactosamine(2-) + 30 UDPglucose <-> minor teichoic acid (acetylgalactosamine glucose phosphate, n=30) + 30 UDP + 30 UMP in the cytoplasm. Minor teichoic acid synthesis (n=30), no gene assigned. MetaNetX MNXR84311.
- Undecaprenyl phosphate + UDP-N-acetylmuramoyl-L-alanyl-D-glutamyl-meso-2,6-diaminopimeloyl-D-alanyl-D-alanine -> Undecaprenyl-diphospho-N-acetylmuramoyl-L-alanyl-D-glutamyl-meso-2,6-diaminopimeloyl-D-alanyl-D-alanine + UMP in the cytoplasm. phospho-N-acetylmuramoyl-pentapeptide-transferase (meso-2,6-diaminopimelate) (EC 2.7.8.13), no gene assigned. MetaNetX MNXR4101.
- UDP-N-acetyl-alpha-D-glucosamine(2-) + Undecaprenyl-diphospho-N-acetylmuramoyl-L-alanyl-D-glutamyl-meso-2,6-diaminopimeloyl-D-alanyl-D-alanine -> H+ + Undecaprenyl-diphospho-N-acetylmuramoyl-(N-acetylglucosamine)-L-ala-D-glu-meso-2,6-diaminopimeloyl-D-ala-D-ala + UDP in the cytoplasm. UDP-N-acetylglucosamine-N-acetylmuramyl-(pentapeptide)pyrophosphoryl-undecaprenol N-acetylglucosamine transferase (EC 2.4.1.227), encoded by HMPREF9333_RS08390. MetaNetX MNXR55985.
- Peptidoglycan polymer (n-1 subunits) + H+ + Undecaprenyl-diphospho-N-acetylmuramoyl-(N-acetylglucosamine)-L-ala-D-glu-meso-2,6-diaminopimeloyl-D-ala-D-ala -> Peptidoglycan polymer (n subunits) + CO2 + Undecaprenyl diphosphate in the cytoplasm. Peptidoglycan subunit synthesis, encoded by HMPREF9333_RS03725. MetaNetX MNXR67415.
- H2O + Undecaprenyl diphosphate -> H+ + phosphate + Undecaprenyl phosphate in the cytoplasm. undecaprenyl-diphosphatase (EC 3.6.1.27), encoded by HMPREF9333_RS09490. MetaNetX MNXR55989.
- Peptidoglycan polymer (n-1 subunits) + Prenol-45n teichoic acid-glucose substituted <-> glycerol teichoic acid (n=45), linked, glucose substituted + Undecaprenyl phosphate in the cytoplasm. Teichoic acid glucose substituted export, encoded by (HMPREF9333_RS02275 or HMPREF9333_RS01845) and HMPREF9333_RS02280. MetaNetX MNXR28653.
- Peptidoglycan polymer (n-1 subunits) + Prenol-45n teichoic acid <-> glycerol teichoic acid (n=45), linked, unsubstituted + Undecaprenyl phosphate in the cytoplasm. Teichoic acid unsubstituted export, encoded by HMPREF9333_RS02280 and (HMPREF9333_RS01845 or HMPREF9333_RS02275). MetaNetX MNXR28652.
- Prenol-45n teichoic acid + 45 UDPglucose <-> 45 H+ + Prenol-45n teichoic acid-glucose substituted + 45 UDP in the cytoplasm. Polyglycerol-phosphate alpha-glucosyltransferase, no gene assigned. MetaNetX MNXR80491.
- Acetyl-CoA + D-Glucosamine 1-phosphate -> N-Acetyl-D-glucosamine 1-phosphate + CoA + H+ in the cytoplasm. glucosamine-1-phosphate N-acetyltransferase (EC 2.3.1.157), encoded by unknown gene and HMPREF9333_RS04070. MetaNetX MNXR2417.
- Glycerol 3-phosphate + fa6coa,Iso-C16:0 CoA Isohexadecanoyl-CoA <-> 1-hexadecanoyl-sn-glycerol 3-phosphate + CoA in the cytoplasm. Hexadecanoyl(palmitoyl)-glycerol-3-phosphate O-acyltransferase, encoded by HMPREF9333_RS01905 and HMPREF9333_RS02665. MetaNetX MNXR80496.
- 1,2-Diisoheptadecanoyl-sn-glycerol + UDPglucose <-> H+ + Monoglucosyl-1,2 diisoheptadecanoylglycerol + UDP in the cytoplasm. isoheptadecanoyl-UDP-glucosyltransferase (monoglucosyl), no gene assigned. MetaNetX MNXR80528.
- Monoglucosyl-1,2 diisoheptadecanoylglycerol + UDPglucose <-> Diglucosyl-1,2 diisoheptadecanoylglycerol + H+ + UDP in the cytoplasm. isoheptadecanoyl-UDP-glucosyltransferase (diglucosyl), no gene assigned. MetaNetX MNXR80519.
- 24 CDPglycerol + Diglucosyl-1,2 diisoheptadecanoylglycerol <-> 24 CMP + 24 H+ + Isoheptadecanoyllipoteichoic acid (n=24), linked, unsubstituted in the cytoplasm. isoheptadecanoyl-lipoteichoic acid synthesis (n=24), linked, unsubstituted (EC 2.7.8.12), no gene assigned. MetaNetX MNXR28749.
- Isoheptadecanoyllipoteichoic acid (n=24), linked, unsubstituted + 24 UDPglucose <-> 24 H+ + Isoheptadecanoyllipoteichoic acid (n=24), linked, glucose substituted + 24 UDP in the cytoplasm. Isoheptadecanoyl-lipoteichoic acid synthesis n=24 linked glucose substituted, no gene assigned. MetaNetX MNXR80537.
- 24 D-alanine + 24 ATP + Isoheptadecanoyllipoteichoic acid (n=24), linked, unsubstituted -> 24 AMP + 24 H2O + Isoheptadecanoyllipoteichoic acid (n=24), linked, D-alanine substituted + 24 Diphosphate in the cytoplasm. Isoheptadecanoyl-lipoteichoic acid synthesis n=24 unlinked D-alanine substituted, no gene assigned. MetaNetX MNXR28776.
- Isoheptadecanoyllipoteichoic acid (n=24), linked, unsubstituted + 24 UDP-N-acetyl-alpha-D-glucosamine(2-) <-> 24 H+ + Isoheptadecanoyllipoteichoic acid (n=24), linked, N-acetyl-D-glucosamine + 24 UDP in the cytoplasm. isoheptadecanoyl-lipoteichoic acid synthesis (n=24), linked, N-acetylglucosamine substituted (EC 2.7.8.-), no gene assigned. MetaNetX MNXR67457.
- D-Glucosamine 1-phosphate <-> D-Glucosamine 6-phosphate in the cytoplasm. phosphoglucosamine mutase (EC 5.4.2.10), encoded by HMPREF9333_RS06155 or HMPREF9333_RS06655. MetaNetX MNXR4183.
- Glycerol 3-phosphate + Stearoyl-CoA (n-C18:0CoA) -> 1-octadecanoyl-sn-glycerol 3-phosphate + CoA in the cytoplasm. Stearoyl-glycerol-3-phosphate O-acyltransferase, encoded by HMPREF9333_RS01905 and HMPREF9333_RS02665. MetaNetX MNXR92341.
- 1,2-Diacyl-sn-glycerol (dioctadecanoyl, n-C18:0) + UDPglucose -> H+ + Monoglucosyl-1,2 distearoylglycerol + UDP in the cytoplasm. Stearoyl-UDP-glucosyltransferase monoglucosyl, no gene assigned. MetaNetX MNXR94335.
- Monoglucosyl-1,2 distearoylglycerol + UDPglucose -> Diglucosyl-1,2 distearoylglycerol + H+ + UDP in the cytoplasm. Stearoyl-UDP-glucosyltransferase diglucosyl, no gene assigned. MetaNetX MNXR80518.
- 24 CDPglycerol + Diglucosyl-1,2 distearoylglycerol <-> 24 CMP + 24 H+ + Stearoyllipoteichoic acid (n=24), linked, unsubstituted in the cytoplasm. stearoyl-lipoteichoic acid synthesis (n=24), linked, unsubstituted (EC 2.7.8.12), no gene assigned. MetaNetX MNXR28748.
- Stearoyllipoteichoic acid (n=24), linked, unsubstituted + 24 UDPglucose <-> 24 H+ + Stearoyllipoteichoic acid (n=24), linked, glucose substituted + 24 UDP in the cytoplasm. Stearoyl-lipoteichoic acsd synthesis n=24 linked glucose substituted, no gene assigned. MetaNetX MNXR80536.
- 24 D-alanine + 24 ATP + Stearoyllipoteichoic acid (n=24), linked, unsubstituted -> 24 AMP + 24 H2O + 24 Diphosphate + Stearoyllipoteichoic acid (n=24), linked, D-alanine substituted in the cytoplasm. Stearoyl-lipoteichoic acid synthesis n=24 unlinked D-alanine substituted, no gene assigned. MetaNetX MNXR28775.
- Stearoyllipoteichoic acid (n=24), linked, unsubstituted + 24 UDP-N-acetyl-alpha-D-glucosamine(2-) <-> 24 H+ + Stearoyllipoteichoic acid (n=24), linked, N-acetyl-D-glucosamine + 24 UDP in the cytoplasm. stearoyl-lipoteichoic acid synthesis (n=24), linked, N-acetylglucosamine substituted (EC 2.7.8.-), no gene assigned. MetaNetX MNXR67456.
- Glycerol 3-phosphate + Tetradecanoyl-CoA (n-C14:0CoA) <-> 1-tetradecanoyl-sn-glycerol 3-phosphate + CoA in the cytoplasm. Tetradecanoyl-CoA(myristoyl)-glycerol-3-phosphate O-acyltransferase, encoded by HMPREF9333_RS02665 and HMPREF9333_RS01905. MetaNetX MNXR28660.
- dTDP-4-dehydro-6-deoxy-alpha-D-glucose(2-) -> dTDP-4-dehydro-6-deoxy-L-mannose(2-) in the cytoplasm. DTDP-4-Dehydrorhamnose 3, 5-Epimerase (EC 5.1.3.13), encoded by HMPREF9333_RS02285. MetaNetX MNXR74752.
- 24 CDPglycerol + Diglucosyl-1,2 dianteisoheptadecanoylglycerol <-> Anteisoheptadecanoyllipoteichoic acid (n=24), linked, unsubstituted + 24 CMP + 24 H+ in the cytoplasm. anteisoheptadecanoyl-lipoteichoic acid synthesis (n=24), linked, unsubstituted (EC 2.7.8.12), no gene assigned. MetaNetX MNXR28750.
- Anteisoheptadecanoyllipoteichoic acid (n=24), linked, unsubstituted + 24 UDPglucose <-> Anteisoheptadecanoyllipoteichoic acid (n=24), linked, glucose substituted + 24 H+ + 24 UDP in the cytoplasm. Anteisoheptadecanoyl-lipoteichoic acid synthesis n=24 linked glucose substituted, no gene assigned. MetaNetX MNXR80538.
- Anteisoheptadecanoyllipoteichoic acid (n=24), linked, unsubstituted + 24 D-alanine + 24 ATP -> Anteisoheptadecanoyllipoteichoic acid (n=24), linked, D-alanine substituted + 24 AMP + 24 H2O + 24 Diphosphate in the cytoplasm. Anteisoheptadecanoyl-lipoteichoic acid synthesis n=24 unlinked D-alanine substituted, no gene assigned. MetaNetX MNXR28777.
- Anteisoheptadecanoyllipoteichoic acid (n=24), linked, unsubstituted + 24 UDP-N-acetyl-alpha-D-glucosamine(2-) <-> Anteisoheptadecanoyllipoteichoic acid (n=24), linked, N-acetyl-D-glucosamine + 24 H+ + 24 UDP in the cytoplasm. anteisoheptadecanoyl-lipoteichoic acid synthesis (n=24), linked, N-acetylglucosamine substituted (EC 2.7.8.-), no gene assigned. MetaNetX MNXR67458.
- Undecaprenyl-diphospho-N-acetylmuramoyl-L-alanyl-gamma-D-glutamyl-L-lysyl-D-alanyl-D-alanine + UDP-N-acetyl-alpha-D-glucosamine(2-) -> H+ + Undecaprenyl-diphospho-N-acetylmuramoyl-(N-acetylglucosamine)-L-alanyl-gamma-D-glutamyl-L-lysyl-D-alanyl-D-alanine + UDP in the cytoplasm. UDP-N-acetylglucosamine-N-acetylmuramyl-(pentapeptide)pyrophosphoryl-undecaprenol N-acetylglucosamine transferase (EC 2.4.1.227), encoded by HMPREF9333_RS08390. MetaNetX MNXR55984.
- H+ + NADPH + UDP-N-acetyl-3-O-(1-carboxyvinyl)-D-glucosamine -> NADP+ + UDP-N-acetylmuramate in the cytoplasm. UDP-N-acetylenolpyruvoylglucosamine reductase (EC 1.1.1.158), encoded by HMPREF9333_RS03300. MetaNetX MNXR55988.
- L-alanine + ATP + UDP-N-acetylmuramate -> ADP + H+ + phosphate + UDP-N-acetylmuramoyl-L-alanine in the cytoplasm. UDP-N-acetylmuramoyl-L-alanine synthetase (EC 6.3.2.8), encoded by HMPREF9333_RS06700. MetaNetX MNXR55986.
- ATP + D-Glutamate + UDP-N-acetylmuramoyl-L-alanine -> ADP + H+ + phosphate + UDP-N-acetylmuramoyl-L-alanyl-D-glutamate in the cytoplasm. UDP-N-acetylmuramoyl-L-alanyl-D-glutamate synthetase (EC 6.3.2.9), encoded by HMPREF9333_RS04125. MetaNetX MNXR5205.
- meso-2,6-Diaminoheptanedioate + ATP + UDP-N-acetylmuramoyl-L-alanyl-D-glutamate -> ADP + H+ + phosphate + UDP-N-acetylmuramoyl-L-alanyl-D-gamma-glutamyl-meso-2,6-diaminopimelate in the cytoplasm. UDP-N-acetylmuramoyl-L-alanyl-D-glutamyl-meso-2,6-diaminopimelate synthetase (EC 6.3.2.13), encoded by HMPREF9333_RS04690. MetaNetX MNXR5186.
- D-Alanyl-D-alanine + ATP + UDP-N-acetylmuramoyl-L-alanyl-D-gamma-glutamyl-meso-2,6-diaminopimelate -> ADP + H+ + phosphate + UDP-N-acetylmuramoyl-L-alanyl-D-glutamyl-meso-2,6-diaminopimeloyl-D-alanyl-D-alanine in the cytoplasm. UDP-N-acetylmuramoyl-L-alanyl-D-glutamyl-meso-2,6-diaminopimeloyl-D-alanyl-D-alanine synthetase (EC 6.3.2.15), no gene assigned. MetaNetX MNXR5251.
- Farnesyl diphosphate + 8 Isopentenyl diphosphate -> 8 Diphosphate + Undecaprenyl diphosphate in the cytoplasm. Undecaprenyl diphosphate synthase (EC 2.5.1.31), encoded by HMPREF9333_RS01605. MetaNetX MNXR55990.